Fatty acid biosynthesis in Hydrogenibacillus schlegelii

Class: Lipid metabolism. Proteins placed by automatic annotation (unreviewed entries).

Member: beta-ketoacyl-[acyl-carrier-protein] synthase III (EC 2.3.1.180); branched-chain beta-ketoacyl-[acyl-carrier-protein] synthase (EC 2.3.1.300). Genes: fabH (SA87_09030, A0A179IT89)
  malonyl-[ACP] + acetyl-CoA + H(+) = 3-oxobutanoyl-[ACP] + CO2 + CoA [RHEA:12080]
  2-methylpropanoyl-CoA + malonyl-[ACP] + H(+) = 4-methyl-3-oxopentanoyl-[ACP] + CO2 + CoA [RHEA:42268]
  3-methylbutanoyl-CoA + malonyl-[ACP] + H(+) = 5-methyl-3-oxohexanoyl-[ACP] + CO2 + CoA [RHEA:42272]
  (2S)-2-methylbutanoyl-CoA + malonyl-[ACP] + H(+) = (4S)-4-methyl-3-oxohexanoyl-[ACP] + CO2 + CoA [RHEA:42276]
Member: 3-oxoacyl-[acyl-carrier-protein] reductase (EC 1.1.1.100). Genes: SA87_09040 (A0A132NC01)
  a (3R)-hydroxyacyl-[ACP] + NADP(+) = a 3-oxoacyl-[ACP] + NADPH + H(+) [RHEA:17397]
Member: beta-ketoacyl-[acyl-carrier-protein] synthase I (EC 2.3.1.41); beta-ketoacyl-[acyl-carrier-protein] synthase II (EC 2.3.1.179). Genes: SA87_09055 (A0A179IPR9)
  a fatty acyl-[ACP] + malonyl-[ACP] + H(+) = a 3-oxoacyl-[ACP] + holo-[ACP] + CO2 [RHEA:22836]
  (9Z)-hexadecenoyl-[ACP] + malonyl-[ACP] + H(+) = 3-oxo-(11Z)-octadecenoyl-[ACP] + holo-[ACP] + CO2 [RHEA:55040]
Other members. Genes: SA87_04965 (A0A132N8A0), acpP (SA87_09045, A0A132NBW6)
